Tetrahydrofolate interconversion in Bradyrhizobium frederickii

Class: One-carbon metabolism. Proteins placed by automatic annotation (unreviewed entries).

Member: glycine hydroxymethyltransferase (EC 2.1.2.1); D-alanine 2-hydroxymethyltransferase (EC 2.1.2.7). Genes: glyA (E4K66_14845, A0A4Y9L532)
  (6R)-5,10-methylene-5,6,7,8-tetrahydrofolate + glycine + H2O = (6S)-5,6,7,8-tetrahydrofolate + L-serine [RHEA:15481]
  (6R)-5,10-methylene-5,6,7,8-tetrahydrofolate + D-alanine + H2O = 2-methylserine + (6S)-5,6,7,8-tetrahydrofolate [RHEA:10064]
Member: methylenetetrahydrofolate reductase (NADH) (EC 1.5.1.54); methylenetetrahydrofolate reductase [NAD(P)H] (EC 1.5.1.20). Genes: metF (E4K66_29075, A0A4Y9KYC4)
  (6S)-5-methyl-5,6,7,8-tetrahydrofolate + NAD(+) = (6R)-5,10-methylene-5,6,7,8-tetrahydrofolate + NADH + H(+) [RHEA:19821]
Member: methenyltetrahydrofolate cyclohydrolase (EC 3.5.4.9); methylenetetrahydrofolate dehydrogenase (NADP(+)) (EC 1.5.1.5). Genes: folD (E4K66_21490, A0A4Y9L119)
  (6R)-5,10-methenyltetrahydrofolate + H2O = (6R)-10-formyltetrahydrofolate + H(+) [RHEA:23700]
  (6R)-5,10-methylene-5,6,7,8-tetrahydrofolate + NADP(+) = (6R)-5,10-methenyltetrahydrofolate + NADPH [RHEA:22812]
